Gut microbiome atlas model msp_1546: Aminoacyl-tRNA biosynthesis
Organism: Muribaculaceae bacterium sp4 (metagenomic species pangenome msp_1546)
18 reactions.
The model file names no subsystems; reactions are grouped by the subsystem or pathway that their identifiers have in BiGG, VMH, KEGG or MetaCyc, so a group may be only a fragment of its pathway.

1. L-Tyrosine:tRNA(Tyr) ligase (AMP-forming), EC 6.1.1.1
   ATP + H+ + L-Tyrosine + tRNA(Tyr) -> PPi + AMP + L-Tyrosyl-tRNA(Tyr)  (cytosol)

2. L-Alanine:tRNA(Ala) ligase (AMP-forming), EC 6.1.1.7
   ATP + L-Alanine + H+ + tRNA(Ala) -> PPi + AMP + L-Alanyl-tRNA  (cytosol)

3. L-Arginine:tRNA(Arg) ligase (AMP-forming), EC 6.1.1.19
   ATP + L-Arginine + H+ + tRNA(Arg) -> PPi + AMP + L-Arginyl-tRNA  (cytosol)

4. L-Asparagine:tRNA(Asn) ligase (AMP-forming), EC 6.1.1.22
   ATP + H+ + L-Asparagine + tRNA(Asn) -> PPi + AMP + Asn-tRNA(Asn)  (cytosol)

5. L-Cysteine:tRNA(Cys) ligase (AMP-forming), EC 6.1.1.16
   ATP + H+ + L-Cysteine + tRNA(Cys) -> PPi + AMP + L-Cysteinyl-tRNA(Cys)  (cytosol)

6. L-Glutamine:tRNA(Gln) ligase (AMP-forming), EC 6.1.1.18
   ATP + L-Glutamine + H+ + tRNA(Gln) -> PPi + AMP + Gln-tRNA(Gln)  (cytosol)

7. Glycine:tRNA(Gly) ligase (AMP-forming), EC 6.1.1.14
   ATP + Glycine + H+ + tRNA(Gly) -> PPi + AMP + Glycyl-tRNA(Gly)  (cytosol)

8. L-Histidine:tRNA(His) ligase (AMP-forming), EC 6.1.1.21
   ATP + H+ + L-Histidine + tRNA(His) -> PPi + AMP + L-Histidyl-tRNA(His)  (cytosol)

9. L-Isoleucine:tRNA(Ile) ligase (AMP-forming), EC 6.1.1.5
   ATP + H+ + L-Isoleucine + tRNA(Ile) -> PPi + AMP + L-Isoleucyl-tRNA(Ile)  (cytosol)

10. L-Leucine:tRNA(Leu) ligase (AMP-forming), EC 6.1.1.4
   ATP + H+ + L-Leucine + tRNA(Leu) -> PPi + AMP + L-Leucyl-tRNA  (cytosol)

11. L-Methionine:tRNAMet ligase (AMP-forming), EC 6.1.1.10
   ATP + L-Methionine + H+ + tRNA(Met) -> PPi + AMP + L-Methionyl-tRNA  (cytosol)

12. L-Phenylalanine:tRNA(Ala) ligase (AMP-forming), EC 6.1.1.20
   ATP + L-Phenylalanine + H+ + tRNA(Phe) -> PPi + AMP + L-Phenylalanyl-tRNA(Phe)  (cytosol)

13. L-Proline:tRNA(Pro) ligase (AMP-forming), EC 6.1.1.15
   ATP + H+ + L-Proline + tRNA(Pro) -> PPi + AMP + L-Prolyl-tRNA(Pro)  (cytosol)

14. L-Serine:tRNA(Ser) ligase (AMP-forming), EC 6.1.1.11
   ATP + L-Serine + tRNA(Ser) -> PPi + AMP + L-Seryl-tRNA(Ser)  (cytosol)

15. L-Threonine:tRNA(Thr) ligase (AMP-forming), EC 6.1.1.3
   ATP + L-Threonine + tRNA(Thr) -> PPi + AMP + L-Threonyl-tRNA(Thr)  (cytosol)

16. L-Tryptophan -tRNA(Trp) ligase (AMP-forming), EC 6.1.1.2
   ATP + L-Tryptophan + H+ + tRNA(Trp) -> PPi + AMP + L-Tryptophanyl-tRNA(Trp)  (cytosol)

17. L-Valine:tRNAVal ligase (AMP-forming), EC 6.1.1.9
   ATP + H+ + L-Valine + tRNA(Val) -> PPi + AMP + L-Valyl-tRNA(Val)  (cytosol)

18. L-Aspartate:tRNA(Asp) ligase (AMP-forming), EC 6.1.1.12, 6.1.1.23
   ATP + L-Aspartate + H+ + tRNA(Asp) -> PPi + AMP + L-Aspartyl-tRNA(Asp)  (cytosol)